Organism: Sediminispirochaeta smaragdinae DSM 11293. Proteins placed by automatic annotation (unreviewed entries).

Sub-pathway: indole and pyruvate from L-tryptophan
Step 1 of 1: tryptophanase (EC 4.1.99.1). Genes: tnaA (Spirs_0133, E1R8E6)
  L-tryptophan + H2O = indole + pyruvate + NH4(+) [RHEA:19553]

Pathway: L-tryptophan degradation via pyruvate pathway (amino-acid degradation) in Sediminispirochaeta smaragdinae DSM 11293.
